One subsystem of Minicystis-rosea (paromita98/RECONSTRUCTION-OF-GENOME-SCALE-METABOLIC-MODEL), a genome-scale metabolic model of Minicystis rosea: 29 reactions and 5 genes.

reaction | equation | compartment | EC | gene rule | PMID
Succinyl-CoA:acetyl-CoA C-acyltransferase | CoA + 3-Oxoadipyl-CoA => Acetyl-CoA + Succinyl-CoA | cytosol | 2.3.1.16 | NZ_CP016211_1_11582027_11580759 or NZ_CP016211_1_11746263_11747450 | -
acetyl-CoA:propanoyl-CoA 2-C-acetyltransferase | Acetyl-CoA + Propionyl-CoA <=> CoA + 2-Methylacetoacetyl-CoA | cytosol | 2.3.1.16 | NZ_CP016211_1_11582027_11580759 or NZ_CP016211_1_11746263_11747450 | -
butanoyl-CoA:acetyl-CoA C-butanoyltransferase | Acetyl-CoA + Butyryl-CoA <=> CoA + 3-Oxohexanoyl-CoA | cytosol | 2.3.1.16, 2.3.1.9 | NZ_CP016211_1_11582027_11580759 or NZ_CP016211_1_11746263_11747450 | -
Octanoyl-CoA:acetyl-CoA C-acyltransferase | Acetyl-CoA + Octanoyl-CoA <=> CoA + 3-Oxodecanoyl-CoA | cytosol | 2.3.1.16 | NZ_CP016211_1_11582027_11580759 or NZ_CP016211_1_11746263_11747450 | -
myristoyl-CoA:acetylCoA C-myristoyltransferase | Acetyl-CoA + Myristoyl-CoA <=> CoA + 3-Oxopalmitoyl-CoA | cytosol | 2.3.1.16 | NZ_CP016211_1_11582027_11580759 or NZ_CP016211_1_11746263_11747450 | -
Decanoyl-CoA:acetyl-CoA C-acyltransferase | Acetyl-CoA + Decanoyl-CoA <=> CoA + 3-Oxododecanoyl-CoA | cytosol | 2.3.1.16 | NZ_CP016211_1_11582027_11580759 or NZ_CP016211_1_11746263_11747450 | -
Hexanoyl-CoA:acetyl-CoA C-acyltransferase | Acetyl-CoA + Hexanoyl-CoA <=> CoA + 3-Oxooctanoyl-CoA | cytosol | 2.3.1.16 | NZ_CP016211_1_11582027_11580759 or NZ_CP016211_1_11746263_11747450 | -
rxn03796 | CoA + Benzoyl acetyl-CoA <=> H+ + Acetyl-CoA + Benzoyl-CoA | cytosol | 2.3.1.16 | NZ_CP016211_1_11582027_11580759 or NZ_CP016211_1_11746263_11747450 | -
Acyl-CoA:acetyl-CoA C-acyltransferase | Acetyl-CoA + Acyl-CoA <=> CoA + 3-Oxoacyl-CoA | cytosol | 2.3.1.16 | NZ_CP016211_1_11582027_11580759 or NZ_CP016211_1_11746263_11747450 | -
Lauroyl-CoA:acetyl-CoA C-acyltransferase | Acetyl-CoA + Lauroyl-CoA <=> CoA + 3-Oxotetradecanoyl-CoA | cytosol | 2.3.1.16 | NZ_CP016211_1_11582027_11580759 or NZ_CP016211_1_11746263_11747450 | -
rxn07681 | Acetyl-CoA + OPC6-CoA <=> CoA + 3-Oxo-OPC8-CoA | cytosol | 2.3.1.16 | NZ_CP016211_1_11582027_11580759 or NZ_CP016211_1_11746263_11747450 | -
rxn07685 | Acetyl-CoA + OPC4-CoA <=> CoA + 3-Oxo-OPC6-CoA | cytosol | 2.3.1.16 | NZ_CP016211_1_11582027_11580759 or NZ_CP016211_1_11746263_11747450 | -
rxn07689 | Acetyl-CoA + (+)-7-Isojasmonic acid CoA <=> CoA + 3-Oxo-OPC4-CoA | cytosol | 2.3.1.16 | NZ_CP016211_1_11582027_11580759 or NZ_CP016211_1_11746263_11747450 | -
rxn07727 | Acetyl-CoA + (4Z,7Z,10Z,13Z,16Z,19Z)-Docosahexaenoyl-CoA <=> CoA + (6Z,9Z,12Z,15Z,18Z,21Z)-3-Oxotetracosahexa-6,9,12,15,18,21-enoyl-CoA | cytosol | 2.3.1.16 | NZ_CP016211_1_11582027_11580759 or NZ_CP016211_1_11746263_11747450 | -
rxn07743 | Acetyl-CoA + (4Z,7Z,10Z,13Z,16Z)-Docosapentaenoyl-CoA <=> CoA + (6Z,9Z,12Z,15Z,18Z)-3-Oxotetracosapenta-6,9,12,15,18-enoyl-CoA | cytosol | 2.3.1.16 | NZ_CP016211_1_11582027_11580759 or NZ_CP016211_1_11746263_11747450 | -
7-methyl-3-oxo-6-octenoyl-CoA:acetyl-CoA C-acyltransferase | CoA + 7-Methyl-3-oxo-6-octenoyl-CoA <=> Acetyl-CoA + 5-Methylhex-4-enoyl-CoA | cytosol | 2.3.1.16 | NZ_CP016211_1_11582027_11580759 or NZ_CP016211_1_11746263_11747450 | -
3-methylcrotonyl-CoA:acetyl-CoA C-acyltransferase | CoA + 5-Methyl-3-oxo-4-hexenoyl-CoA <=> H+ + Acetyl-CoA + Dimethylacryloyl-CoA | cytosol | 2.3.1.16 | NZ_CP016211_1_11582027_11580759 or NZ_CP016211_1_11746263_11747450 | -
3-cis-Dodecenoyl-CoA delta3-cis-delta2-trans-isomerase | (3Z)-Dodecenoyl-CoA <=> H+ + (2E)-Dodecenoyl-CoA | cytosol | 5.3.3.8 | NZ_CP016211_1_11580717_11578552 or NZ_CP016211_1_3588339_3586228 | -
cis,cis-3,6-Dodecadienoyl-CoA delta3-cis-delta2-trans-isomerase | cis,cis-3,6-Dodecadienoyl-CoA <=> trans,cis-Lauro-2,6-dienoyl-CoA | cytosol | 5.3.3.8 | NZ_CP016211_1_11580717_11578552 or NZ_CP016211_1_3588339_3586228 | -
acetyl-CoA C-acyltransferase, putative / 3-ketoacyl-CoA thiolase, putative | CoA + 3alpha,7alpha-Dihydroxy-5beta-24-oxocholestanoyl-CoA => Propionyl-CoA + Chenodeoxyglycocholoyl-CoA | cytosol | 2.3.1.16 | NZ_CP016211_1_11582027_11580759 or NZ_CP016211_1_11746263_11747450 | -
hexadecenoyl-coa cis-trans isomerization | Hexadecenoyl-CoA => H+ + (2E)-Hexadecenoyl-CoA | cytosol | 5.3.3.8 | NZ_CP016211_1_11580717_11578552 or NZ_CP016211_1_3588339_3586228 | -
3-ketoacyl-CoA thiolase | CoA + 3-Oxostearoyl-CoA => H+ + Acetyl-CoA + Palmitoyl-CoA | cytosol | 2.3.1.16 | NZ_CP016211_1_11582027_11580759 or NZ_CP016211_1_11746263_11747450 | -
acyl-CoA oxidase (hexadecanoyl-CoA), peroxisomal | O2 + Palmitoyl-CoA => H2O2 + (2E)-Hexadecenoyl-CoA | cytosol | 1.3.3.6 | NZ_CP016211_1_8252097_8253245 | -
Octadecenoyl-coa cis-trans isomerization | Octadecenoyl-CoA => (2E)-Octadecenoyl-CoA | cytosol | 5.3.3.8 | NZ_CP016211_1_11580717_11578552 or NZ_CP016211_1_3588339_3586228 | -
tetradecenoyl-coa cis-trans isomerization | Tetradecenoyl-CoA => H+ + (2E)-Tetradecenoyl-CoA | cytosol | 5.3.3.8 | NZ_CP016211_1_11580717_11578552 or NZ_CP016211_1_3588339_3586228 | -
acyl-CoA oxidase (octadecanoyl-CoA), peroxisomal | H+ + O2 + strcoa => H2O2 + (2E)-Octadecenoyl-CoA | cytosol | 1.3.3.6 | NZ_CP016211_1_8252097_8253245 | -
acyl-CoA oxidase | O2 + Myristoyl-CoA => H2O2 + (2E)-Tetradecenoyl-CoA | cytosol | 1.3.3.6 | NZ_CP016211_1_8252097_8253245 | -
acyl-CoA oxidase (dodecanoyl-CoA), peroxisomal | O2 + Lauroyl-CoA => H2O2 + (2E)-Dodecenoyl-CoA | cytosol | 1.3.3.6 | NZ_CP016211_1_8252097_8253245 | -
acyl-CoA oxidase (decanoyl-CoA), peroxisomal | O2 + Decanoyl-CoA => H2O2 + (2E)-Decenoyl-CoA | cytosol | 1.3.3.6 | NZ_CP016211_1_8252097_8253245 | -

Subsystem: 10-cis-heptadecenoyl-CoA degradation (yeast)